A KEGG organism pathway
Organism: Aquipluma nitroreducens (Prokaryotes > Bacteria > Bacteroidota > Aquipluma)
The steps and any description are KEGG's general ones. This genome's genes are matched to them by orthology.

## Reactions
* 4-Hydroxy-2-oxopentanoate => Acetaldehyde + Pyruvate. Acetaldehyde + Pyruvate <=> 4-Hydroxy-2-oxopentanoate (R00750, EC 4.1.3.39). Catalysed by 4-hydroxy 2-oxovalerate aldolase: AQPE_3661.
* (S)-3-Hydroxybutanoyl-CoA => Acetoacetyl-CoA. (S)-3-Hydroxybutanoyl-CoA + NADP+ <=> Acetoacetyl-CoA + NADPH + H+ (R01976, EC 1.1.1.157). Catalysed by 3-hydroxybutyryl-CoA dehydrogenase: AQPE_0580.
* Glutaconyl-1-CoA => Crotonoyl-CoA. Glutaconyl-1-CoA <=> Crotonoyl-CoA + CO2 (R03028, EC 1.3.8.6, 7.2.4.5). Catalysed by carboxybiotin decarboxylase: AQPE_3750, AQPE_3751; glutaconyl-CoA/methylmalonyl-CoA decarboxylase subunit gamma: AQPE_3752.
* Benzoate => (1R,6S)-1,6-Dihydroxycyclohexa-2,4-diene-1-carboxylate. Benzoate + NADH + H+ + Oxygen <=> (1R,6S)-1,6-Dihydroxycyclohexa-2,4-diene-1-carboxylate + NAD+ (R05621, EC 1.14.12.10). Catalysed by benzoate/toluate 1,2-dioxygenase reductase component: AQPE_1456.
* Benzoate => (1R,6S)-1,6-Dihydroxycyclohexa-2,4-diene-1-carboxylate. Benzoate + NADPH + H+ + Oxygen <=> (1R,6S)-1,6-Dihydroxycyclohexa-2,4-diene-1-carboxylate + NADP+ (R05622, EC 1.14.12.10). Catalysed by benzoate/toluate 1,2-dioxygenase reductase component: AQPE_1456.

This pathway is Benzoate degradation - Aquipluma nitroreducens.
KEGG pathway anf00362
Class: Metabolism > Xenobiotics biodegradation and metabolism
